Organism: Halobacillus locisalis. Proteins placed by automatic annotation (unreviewed entries).

Sub-pathway: 5-aminolevulinate from L-glutamyl-tRNA(Glu)
Step 1 of 2: glutamyl-tRNA reductase (EC 1.2.1.70). Genes: hemA (H0266_00775, A0A838CN90)
  (S)-4-amino-5-oxopentanoate + tRNA(Glu) + NADP(+) = L-glutamyl-tRNA(Glu) + NADPH + H(+) [RHEA:12344]
Step 2 of 2: glutamate-1-semialdehyde 2,1-aminomutase (EC 5.4.3.8). Genes: hemL (H0266_00800, A0A838CNL6), hemL (H0266_16785, A0A838CWY3)
  (S)-4-amino-5-oxopentanoate = 5-aminolevulinate [RHEA:14265]

Sub-pathway: coproporphyrinogen-III from 5-aminolevulinate
Step 1 of 4: porphobilinogen synthase (EC 4.2.1.24). Genes: hemB (H0266_00795, A0A838CNK2)
  2 5-aminolevulinate = porphobilinogen + 2 H2O + H(+) [RHEA:24064]
Step 3 of 4: uroporphyrinogen-III synthase (EC 4.2.1.75). Genes: H0266_00790 (A0A838CMV2)
  hydroxymethylbilane = uroporphyrinogen III + H2O [RHEA:18965]
Step 4 of 4: uroporphyrinogen decarboxylase (EC 4.1.1.37). Genes: hemE (H0266_06450, A0A838CR48)
  uroporphyrinogen III + 4 H(+) = coproporphyrinogen III + 4 CO2 [RHEA:19865]

Pathway: protoporphyrin-IX biosynthesis (porphyrin-containing compound metabolism) in Halobacillus locisalis.
